Organism: Kalanchoe fedtschenkoi
Source: KfedtschenkoiCyc enzyme list, placed on PMN pathways by enzyme name (computationally predicted pathway/genome database)

Steps:
1. ATP + L-methionine + H2O => S-adenosyl-L-methionine + phosphate + diphosphate (EC 2.5.1.6)
   enzyme: methionine adenosyltransferase, encoded by Kaladp0011s0257, Kaladp0089s0107, Kaladp0037s0010, Kaladp0060s0465, Kaladp0085s0024, Kaladp0085s0096
2. S-adenosyl-L-methionine + a demethylated methyl acceptor => S-adenosyl-L-homocysteine + a methylated methyl acceptor + H+ (EC 2.1.1)
   no enzyme is linked to this step in the database
3. S-adenosyl-L-homocysteine + H2O => L-homocysteine + adenosine (EC 3.3.1.1)
   enzyme: adenosylhomocysteinase, encoded by Kaladp0081s0050, Kaladp0045s0112, Kaladp0044s0045

Genes (9): Kaladp0011s0257, Kaladp0089s0107, Kaladp0037s0010, Kaladp0060s0465, Kaladp0085s0024, Kaladp0085s0096, Kaladp0081s0050, Kaladp0045s0112, Kaladp0044s0045

This is the pathway L-methionine degradation I (to L-homocysteine)

Identifier: METHIONINE-DEG1-PWY
Pathway class: L-methionine Degradation
Evidence in the reference record: computational

Summary (from the reference record of this pathway):
In the degradation pathway shown here, L-methionine is first metabolized toS-adenosyl-L-methionine (SAM), a compound that mediates most biological methylations. In the second reaction, the S-methyl group is transferred to other acceptors in a transmethylation step. The product, S-adenosyl-L-homocysteine, is then hydrolyzed to L-homocysteine and adenosine. L-homocysteine is a branch point. In rats and humans approximately half of the homocysteine formed is remethylated back to methionine via two salvage pathways, one involving methionine synthase (EC 2.1.1.13), and the other involving betaine-homocysteine S-methyltransferase (EC 2.1.1.5) (see methionine salvage II (mammalia)). The remainder of the homocysteine is degraded further. The first step is the condensation with serine to form L-cystathionine. cystathionine γ-lyase catalyzes cleavage of the C-γ-S bond of L-cystathionine, yielding L-cysteine, 2-oxobutanoate and ammonia in a transsulfuration reaction (see cysteine biosynthesis/homocysteine degradation) [PMID 3309559, 15539209].
